(R)-pantothenate biosynthesis in Caldicellulosiruptor kronotskyensis 2002

Class: Cofactor biosynthesis. Proteins placed by automatic annotation (unreviewed entries).

Sub-pathway: (R)-pantoate from 3-methyl-2-oxobutanoate
Step 1 of 2: 3-methyl-2-oxobutanoate hydroxymethyltransferase (EC 2.1.2.11). Genes: panB (Calkro_0712, E4SEW6)
  (6R)-5,10-methylene-5,6,7,8-tetrahydrofolate + 3-methyl-2-oxobutanoate + H2O = 2-dehydropantoate + (6S)-5,6,7,8-tetrahydrofolate [RHEA:11824]

Sub-pathway: beta-alanine from L-aspartate
Step 1 of 1: aspartate 1-decarboxylase (EC 4.1.1.11). Genes: panD (Calkro_0714, E4SEW8)
  L-aspartate + H(+) = beta-alanine + CO2 [RHEA:19497]

Sub-pathway: (R)-pantothenate from (R)-pantoate and beta-alanine
Step 1 of 1: pantoate--beta-alanine ligase (AMP-forming) (EC 6.3.2.1). Genes: panC (Calkro_0713, E4SEW7)
  (R)-pantoate + beta-alanine + ATP = (R)-pantothenate + AMP + diphosphate + H(+) [RHEA:10912]
